Hexose metabolism in Stieleria varia

Class: Carbohydrate metabolism. Proteins placed by automatic annotation (unreviewed entries).

Member: aldose 1-epimerase (EC 5.1.3.3). Genes: mro_2 (Pla52n_45820, A0A5C6ANF9), mro_1 (Pla52n_13490, A0A5C6B587)
  alpha-D-glucose = beta-D-glucose [RHEA:10264]
